5-phospho-alpha-D-ribose 1-diphosphate biosynthesis in Moraxella cuniculi DSM 21768

Class: Metabolic intermediate biosynthesis. Proteins placed by automatic annotation (unreviewed entries).

Sub-pathway: 5-phospho-alpha-D-ribose 1-diphosphate from D-ribose 5-phosphate (route I)
Step 1 of 1: ribose-phosphate diphosphokinase (EC 2.7.6.1). Genes: prs (SAMN02745664_10419, A0A1N7EBK7)
  D-ribose 5-phosphate + ATP = 5-phospho-alpha-D-ribose 1-diphosphate + AMP + H(+) [RHEA:15609]
